Pathway: O-Antigen repeat unit biosynthesis - Sinomonas cyclohexanicum
KEGG pathway ccyc00542
Organism: Sinomonas cyclohexanicum (Prokaryotes > Bacteria > Actinomycetota > Sinomonas)
Projected from a reference pathway through KEGG orthologs, so not all of it need apply to this organism.
Class: Metabolism > Glycan biosynthesis and metabolism

O-antigen is a repetitive glycan polymer synthesized as the most variable part in the lipopolysaccharide (LPS) biosynthesis (map00541). Structural diversity of O-antigen repeat units results from genetic diversity as summarized here for completely sequenced Escherichia coli genomes, many of which are for pathogenic strains.

[Genes]
- SCMU_25270: hypothetical protein [K02851; EC 2.7.8.33, 2.7.8.35]
